(R)-pantothenate biosynthesis in Penicillium roqueforti FM164

Class: Cofactor biosynthesis. Proteins placed by automatic annotation (unreviewed entries).

Sub-pathway: (R)-pantoate from 3-methyl-2-oxobutanoate
Step 1 of 2: 3-methyl-2-oxobutanoate hydroxymethyltransferase (EC 2.1.2.11). Genes: panB (PROQFM164_S01g000206, W6Q9F2), PROQFM164_S04g000187 (W6QH74)
  (6R)-5,10-methylene-5,6,7,8-tetrahydrofolate + 3-methyl-2-oxobutanoate + H2O = 2-dehydropantoate + (6S)-5,6,7,8-tetrahydrofolate [RHEA:11824]

Sub-pathway: (R)-pantothenate from (R)-pantoate and beta-alanine
Step 1 of 1: pantoate--beta-alanine ligase (AMP-forming) (EC 6.3.2.1). Genes: PROQFM164_S02g001010 (W6Q3H3)
  (R)-pantoate + beta-alanine + ATP = (R)-pantothenate + AMP + diphosphate + H(+) [RHEA:10912]
